Organism: Hordeum vulgare subsp. vulgare
Source: BarleyCyc enzyme list, placed on PMN pathways by enzyme name (computationally predicted pathway/genome database)

Reactions in order:
1. 2 catechol + dioxygen => 2 H2O + 2 1,2-benzoquinone (EC 1.10.3.1)
   enzyme: catechol oxidase, encoded by HORVU.MOREX.r3.3HG0294590, HORVU.MOREX.r3.4HG0418160, HORVU.MOREX.r3.2HG0194630, HORVU.MOREX.r3.2HG0194690

Genes (4): HORVU.MOREX.r3.3HG0294590, HORVU.MOREX.r3.4HG0418160, HORVU.MOREX.r3.2HG0194630, HORVU.MOREX.r3.2HG0194690

Pathway name: o-diquinones biosynthesis

Identifier: PWY-6752
Synonyms: biosynthesis of o-diquinones; fruit browning
Pathway class: Aromatic Compound Biosynthesis
Expected taxonomic range: Embryophyta
Expected taxonomic range: Embryophyta
References: PMID 20039636, 7948897, 15826049, 7678763, 8098228

Summary (from the reference record of this pathway):
One of the reasons for fruit browning is the catalytic oxidation of phenolic substrates by polyphenoloxidase (PPO). Polyphenol oxidases catalyze two distinct reactions: the hydroxylation of monophenols to o-diphenols (EC 1.14.18.1), and the dehydrogenation of o-dihydroxyphenols to o-quinones (EC 1.10.3.1). The products of the latter reaction are strong electrophiles that autoxidize, forming melanin, and are also capable of covalently modifying and crosslinking a variety of cellular nucleophiles. The formation of quinone adducts, usually brown or black, is the primary effect of PPO on fruit browning [PMID 7678763]. Some PPO endogenous substrates that have been identified in the pericarp tissues include flavan-3-ols and their dimers in lychee and longan, proanthocyanidins, (+)-catechin, and phlorizin in apple, dopamine in banana, and (-)-epicatechin and proanthocyanidin A2 in rambutan [PMID 20722899]. This pathway shows the biosynthesis of a typical o-diquinone, 1,2-benzoquinone, by the action of catechol oxidases in potato tubers [PMID 7678763] and fruits of tomato plants [PMID 8098228]. In tomato the PPOs belong to a gene family of seven members. They fall into three structural classes and all are located on chromosome 8. The PPOs encode copper-binding sites typical of bacterial and fungal PPOs [PMID 8098228]. Understanding this pathway is crucial to finding ways of delaying or preventing browning, as pericarp browning of fruits has serious commercial implications for storage and transport
